Glycolysis in Acinetobacter kookii

Class: Carbohydrate degradation. Proteins placed by automatic annotation (unreviewed entries).

Sub-pathway: D-glyceraldehyde 3-phosphate and glycerone phosphate from D-glucose
Step 2 of 4: glucose-6-phosphate isomerase (EC 5.3.1.9). Genes: pgi (SAMN05421732_10781, A0A1G6LYP6)
  alpha-D-glucose 6-phosphate = beta-D-fructose 6-phosphate [RHEA:11816]
Step 4 of 4: fructose-bisphosphate aldolase (EC 4.1.2.13). Genes: SAMN05421732_103182 (A0A1G6J0G0)
  beta-D-fructose 1,6-bisphosphate = D-glyceraldehyde 3-phosphate + dihydroxyacetone phosphate [RHEA:14729]

Sub-pathway: D-glyceraldehyde 3-phosphate from glycerone phosphate
Step 1 of 1: triose-phosphate isomerase (EC 5.3.1.1). Genes: tpiA (SAMN05421732_102233, A0A1G6HWN8)
  D-glyceraldehyde 3-phosphate = dihydroxyacetone phosphate [RHEA:18585]

Sub-pathway: pyruvate from D-glyceraldehyde 3-phosphate
Step 2 of 5: phosphoglycerate kinase (EC 2.7.2.3). Genes: pgk (SAMN05421732_103180, A0A1G6J0R3)
  (2R)-3-phosphoglycerate + ATP = (2R)-3-phospho-glyceroyl phosphate + ADP [RHEA:14801]
Step 3 of 5: phosphoglycerate mutase (2,3-diphosphoglycerate-dependent) (EC 5.4.2.11); phosphoglycerate mutase (2,3-diphosphoglycerate-independent) (EC 5.4.2.12). Genes: gpmI (SAMN05421732_102277, A0A1G6HZG2)
  (2R)-2-phosphoglycerate = (2R)-3-phosphoglycerate [RHEA:15901]
Step 4 of 5: phosphopyruvate hydratase (EC 4.2.1.11). Genes: eno (SAMN05421732_103244, A0A1G6J7J1)
  (2R)-2-phosphoglycerate = phosphoenolpyruvate + H2O [RHEA:10164]
